Methylglyoxal degradation in Bison bison bison

Class: Secondary metabolite metabolism. Proteins placed by automatic annotation (unreviewed entries).

Sub-pathway: (R)-lactate from methylglyoxal
Step 1 of 2: lactoylglutathione lyase (EC 4.4.1.5). Genes: GLO1 (A0A6P3I574)
  (R)-S-lactoylglutathione = methylglyoxal + glutathione [RHEA:19069]
